One subsystem of EMBL GEMs Lunatimonas lonarensis AK24, a genome-scale metabolic model of Lunatimonas lonarensis AK24: 4 reactions and 8 genes.
The model file names no subsystems; reactions are grouped by the subsystem or pathway that their identifiers have in BiGG, VMH, KEGG or MetaCyc, so a group may be only a fragment of its pathway.

- Menaquinone 8 [cytosol] + Succinate [cytosol] + 2 H+ [periplasm] => Fumarate [cytosol] + 2 H+ [cytosol] + Menaquinol 8 [cytosol]. Fumarate reductase / succinate dehydrogenase (irreversible) (periplasmic, membrane potential dissipating), encoded by WP_010855485.1 and WP_010855486.1 and WP_010855487.1.
- FAD + Glycerol 3-phosphate => Dihydroxyacetone phosphate + FADH2 in the cytosol. Glycerol-3-phosphate dehydrogenase (FAD) (EC 1.1.99.5), encoded by WP_035804520.1.
- Butanoyl-CoA <=> Isobutyryl-CoA in the cytosol. Isobutyryl-CoA mutase (EC 5.4.99.13), no gene assigned.
- Myo-Inositol + NAD+ => H+ + NADH + 2-Inosose in the cytosol. Inositol 2-dehydrogenase (EC 1.1.1.18), encoded by WP_010852320.1 or WP_010852979.1 or WP_010854463.1 or WP_010855088.1.

Genes: WP_010855485.1, WP_010855486.1, WP_010855487.1, WP_035804520.1, WP_010852320.1, WP_010852979.1, WP_010854463.1, WP_010855088.1

Subsystem: Central Metabolism